Organism: Saccharum spontaneum
Source: MapMan bin assignment (PLAZA 5.0)

Genes assigned to this bin (5):
Sspon.04G0018530-1A Sspon.06G0019860-2C Sspon.06G0019860-3D Sspon.08G0022500-2C Sspon.08G0025000-1C

MapMan bin: Phytohormone action > auxin > perception and signal transduction > signal mediator (ARF7/ARF19)
Identifier: 11.2.2.4
Parent bin: Phytohormone action > auxin > perception and signal transduction
